A KEGG organism pathway
Organism: Halomonas aestuarii (Prokaryotes > Bacteria > other Gammaproteobacteria > Halomonas)
Genes are placed on KEGG's reference pathway by orthology. The organism may not use every step.

Reaction sequence 1
(1) GTP => 2,5-Diamino-6-(5-phospho-D-ribosylamino)pyrimidin-4(3H)-one. GTP + 4 H2O <=> Formate + 2,5-Diamino-6-(5-phospho-D-ribosylamino)pyrimidin-4(3H)-one + 2 Orthophosphate (R00425, EC 3.5.4.25). Catalysed by GTP cyclohydrolase II: BOX17_12170, BOX17_08190; 3,4-dihydroxy 2-butanone 4-phosphate synthase / GTP cyclohydrolase II: BOX17_03570.
(2) 2,5-Diamino-6-(5-phospho-D-ribosylamino)pyrimidin-4(3H)-one => 5-Amino-6-(5'-phosphoribosylamino)uracil. 2,5-Diamino-6-(5-phospho-D-ribosylamino)pyrimidin-4(3H)-one + H2O <=> 5-Amino-6-(5'-phosphoribosylamino)uracil + Ammonia (R03459, EC 3.5.4.26). Catalysed by diaminohydroxyphosphoribosylaminopyrimidine deaminase / 5-amino-6-(5-phosphoribosylamino)uracil reductase: BOX17_03575, BOX17_12165.
(3) 5-Amino-6-(5'-phosphoribosylamino)uracil => 5-Amino-6-(5'-phospho-D-ribitylamino)uracil. 5-Amino-6-(5'-phospho-D-ribitylamino)uracil + NADP+ <=> 5-Amino-6-(5'-phosphoribosylamino)uracil + NADPH + H+ (R03458, EC 1.1.1.193). Catalysed by diaminohydroxyphosphoribosylaminopyrimidine deaminase / 5-amino-6-(5-phosphoribosylamino)uracil reductase: BOX17_03575, BOX17_12165.
(4) 5-Amino-6-(5'-phospho-D-ribitylamino)uracil => 5-Amino-6-(1-D-ribitylamino)uracil. 5-Amino-6-(5'-phospho-D-ribitylamino)uracil + H2O <=> 5-Amino-6-(1-D-ribitylamino)uracil + Orthophosphate (R07280, EC 3.1.3.104). Catalysed by FMN hydrolase / 5-amino-6-(5-phospho-D-ribitylamino)uracil phosphatase: BOX17_08395.
(5) New starting compound: D-Ribulose 5-phosphate => L-3,4-Dihydroxybutan-2-one 4-phosphate. D-Ribulose 5-phosphate <=> L-3,4-Dihydroxybutan-2-one 4-phosphate + Formate (R07281, EC 4.1.99.12). Catalysed by 3,4-dihydroxy 2-butanone 4-phosphate synthase / GTP cyclohydrolase II: BOX17_03570.
(6) 5-Amino-6-(1-D-ribitylamino)uracil + L-3,4-Dihydroxybutan-2-one 4-phosphate => 6,7-Dimethyl-8-(D-ribityl)lumazine. 5-Amino-6-(1-D-ribitylamino)uracil + L-3,4-Dihydroxybutan-2-one 4-phosphate <=> 6,7-Dimethyl-8-(D-ribityl)lumazine + 2 H2O + Orthophosphate (R04457, EC 2.5.1.78). Catalysed by 6,7-dimethyl-8-ribityllumazine synthase: BOX17_03565.
(7) 6,7-Dimethyl-8-(D-ribityl)lumazine => Riboflavin. 2 6,7-Dimethyl-8-(D-ribityl)lumazine <=> Riboflavin + 5-Amino-6-(1-D-ribitylamino)uracil (R00066, EC 2.5.1.9). Catalysed by riboflavin synthase: BOX17_14445.
(8) Riboflavin => FMN. ATP + Riboflavin <=> ADP + FMN (R00549, EC 2.7.1.26). Catalysed by riboflavin kinase / FMN adenylyltransferase: BOX17_09375.
(9) FMN => FAD. ATP + FMN <=> Diphosphate + FAD (R00161, EC 2.7.7.2). Catalysed by riboflavin kinase / FMN adenylyltransferase: BOX17_09375.

Further reactions
  FMN => Riboflavin. FMN + H2O <=> Riboflavin + Orthophosphate (R00548, EC 3.1.3.102). Catalysed by FMN hydrolase / 5-amino-6-(5-phospho-D-ribitylamino)uracil phosphatase: BOX17_08395.
  Dimethylallyl phosphate + Reduced FMN => Prenylated FMNH2. Dimethylallyl phosphate + Reduced FMN <=> Prenylated FMNH2 + Orthophosphate (R11225, EC 2.5.1.129). Catalysed by flavin prenyltransferase: BOX17_13810.
  Dimethylallyl diphosphate => Dimethylallyl phosphate. Dimethylallyl diphosphate + H2O <=> Dimethylallyl phosphate + Orthophosphate (R12896, EC 3.6.1.-). Catalysed by ADP-ribose diphosphatase: nudF (BOX17_03315).
  Prenol => Dimethylallyl phosphate. Prenol + ATP <=> Dimethylallyl phosphate + ADP (R12897, EC 2.7.1.-). Catalysed by hydroxyethylthiazole kinase: BOX17_06860.

The pathway described above: Riboflavin metabolism - Halomonas aestuarii
KEGG pathway hsi00740
Class: Metabolism > Metabolism of cofactors and vitamins

Modules complete in this genome
  Riboflavin biosynthesis, plants and bacteria, GTP => riboflavin/FMN/FAD (M00125)
